Organism: Lotus japonicus
Source: MapMan bin assignment (MapMan store resource 543)

Genes assigned to this bin (2):
- lotjagi4g1v0085500
- lotjagi6g1v0275900

MapMan bin: Chromatin organisation > DNA methylation > RNA-directed DNA methylation (RdDM) pathway > non-canonical RdDM pathway > siRNA-binding factor (AGO2)
Identifier: 12.5.1.15.2
Parent bin: Chromatin organisation > DNA methylation > RNA-directed DNA methylation (RdDM) pathway > non-canonical RdDM pathway
